# FZD8
Organism: Sus scrofa

Receptors in cell-cell communication lists:
CKAP4: listed by ConnectomeDB2025; inferred from the human pair; PMID 28893174